Organism: Erinaceus europaeus. Proteins placed by automatic annotation (unreviewed entries).

Sub-pathway: dTMP from thymine
Step 1 of 2: thymidine phosphorylase (EC 2.4.2.4); pyrimidine-nucleoside phosphorylase (EC 2.4.2.2). Genes: TYMP (A0A1S2ZHJ9)
  thymidine + phosphate = 2-deoxy-alpha-D-ribose 1-phosphate + thymine [RHEA:16037]

Pathway: dTMP biosynthesis via salvage pathway (pyrimidine metabolism) in Erinaceus europaeus.
